MapMan bin: Cell cycle organisation > DNA replication > initiation > GINS DNA replication fork maintenance complex
Species: Cenchrus purpureus
Database: MapMan bin assignment (PLAZA 5.0)
Identifier: 13.2.2.5
Parent bin: Cell cycle organisation > DNA replication > initiation
Child terms with annotated genes: Cell cycle organisation > DNA replication > initiation > GINS DNA replication fork maintenance complex > component PSF1 (4); Cell cycle organisation > DNA replication > initiation > GINS DNA replication fork maintenance complex > component PSF2 (2); Cell cycle organisation > DNA replication > initiation > GINS DNA replication fork maintenance complex > component PSF3 (2); Cell cycle organisation > DNA replication > initiation > GINS DNA replication fork maintenance complex > component SLD5 (3)

Cell cycle organisation > DNA replication > initiation > GINS DNA replication fork maintenance complex > component PSF1 (4):
- GWHGAORA003177
- GWHGAORA038126
- GWHGAORA040950
- GWHGAORA003210

Cell cycle organisation > DNA replication > initiation > GINS DNA replication fork maintenance complex > component PSF2 (2):
GWHGAORA005763 GWHGAORA050057

Cell cycle organisation > DNA replication > initiation > GINS DNA replication fork maintenance complex > component PSF3 (2):
- GWHGAORA060859
- GWHGAORA025403

Cell cycle organisation > DNA replication > initiation > GINS DNA replication fork maintenance complex > component SLD5 (3):
GWHGAORA004588, GWHGAORA039444, GWHGAORA004364
